Histidine metabolism - Myroides sp. A21
KEGG pathway myr00340
Organism: Myroides sp. A21 (Prokaryotes > Bacteria > Bacteroidota > Myroides)
The steps and any description are KEGG's general ones. This genome's genes are matched to them by orthology.
Class: Metabolism > Amino acid metabolism

Histidine biosynthesis, PRPP => histidine (module M00026, complete in this genome):
(1) 5-Phospho-alpha-D-ribose 1-diphosphate <=> 1-(5-Phospho-D-ribosyl)-ATP. 1-(5-Phospho-D-ribosyl)-ATP + Diphosphate <=> ATP + 5-Phospho-alpha-D-ribose 1-diphosphate (R01071, EC 2.4.2.17). Catalysed by ATP phosphoribosyltransferase: hisG (MYRA21_3745).
(2) 1-(5-Phospho-D-ribosyl)-ATP => Phosphoribosyl-AMP. 1-(5-Phospho-D-ribosyl)-ATP + H2O <=> Phosphoribosyl-AMP + Diphosphate (R04035, EC 3.6.1.31). Catalysed by phosphoribosyl-AMP cyclohydrolase / phosphoribosyl-ATP pyrophosphohydrolase: hisE (MYRA21_3738).
(3) Phosphoribosyl-AMP => 5-(5-Phospho-D-ribosylaminoformimino)-1-(5-phosphoribosyl)-imidazole-4-carboxamide. Phosphoribosyl-AMP + H2O <=> 5-(5-Phospho-D-ribosylaminoformimino)-1-(5-phosphoribosyl)-imidazole-4-carboxamide (R04037, EC 3.5.4.19). Catalysed by phosphoribosyl-AMP cyclohydrolase / phosphoribosyl-ATP pyrophosphohydrolase: hisE.
(4) 5-(5-Phospho-D-ribosylaminoformimino)-1-(5-phosphoribosyl)-imidazole-4-carboxamide <=> N-(5'-Phospho-D-1'-ribulosylformimino)-5-amino-1-(5''-phospho-D-ribosyl)-4-imidazolecarboxamide (R04640, EC 5.3.1.16). Catalysed by phosphoribosylformimino-5-aminoimidazole carboxamide ribotide isomerase: hisA (MYRA21_3740).
(5) N-(5'-Phospho-D-1'-ribulosylformimino)-5-amino-1-(5''-phospho-D-ribosyl)-4-imidazolecarboxamide => D-erythro-1-(Imidazol-4-yl)glycerol 3-phosphate. N-(5'-Phospho-D-1'-ribulosylformimino)-5-amino-1-(5''-phospho-D-ribosyl)-4-imidazolecarboxamide + L-Glutamine <=> D-erythro-1-(Imidazol-4-yl)glycerol 3-phosphate + 1-(5'-Phosphoribosyl)-5-amino-4-imidazolecarboxamide + L-Glutamate (R04558, EC 4.3.2.10). Catalysed by imidazole glycerol-phosphate synthase subunit HisF: hisF (MYRA21_3739); imidazole glycerol-phosphate synthase subunit HisH: hisH (MYRA21_3741).
(6) D-erythro-1-(Imidazol-4-yl)glycerol 3-phosphate => 3-(Imidazol-4-yl)-2-oxopropyl phosphate. D-erythro-1-(Imidazol-4-yl)glycerol 3-phosphate <=> 3-(Imidazol-4-yl)-2-oxopropyl phosphate + H2O (R03457, EC 4.2.1.19). Catalysed by imidazoleglycerol-phosphate dehydratase / histidinol-phosphatase: hisB (MYRA21_3742).
(7) 3-(Imidazol-4-yl)-2-oxopropyl phosphate <=> L-Histidinol phosphate. L-Histidinol phosphate + 2-Oxoglutarate <=> 3-(Imidazol-4-yl)-2-oxopropyl phosphate + L-Glutamate (R03243, EC 2.6.1.9). Catalysed by histidinol-phosphate aminotransferase: MYRA21_0966, hisC (MYRA21_3743).
(8) L-Histidinol phosphate => L-Histidinol. L-Histidinol phosphate + H2O <=> L-Histidinol + Orthophosphate (R03013, EC 3.1.3.15). Catalysed by imidazoleglycerol-phosphate dehydratase / histidinol-phosphatase: hisB.
(9) L-Histidinol => L-Histidinal. L-Histidinol + NAD+ <=> L-Histidinal + NADH + H+ (R03012, EC 1.1.1.23). Catalysed by histidinol dehydrogenase: hisD (MYRA21_3744).
(10) L-Histidinal => L-Histidine. L-Histidinal + H2O + NAD+ <=> L-Histidine + NADH + H+ (R01163, EC 1.1.1.23). Catalysed by histidinol dehydrogenase: hisD.

Histidine degradation, histidine => N-formiminoglutamate => glutamate (module M00045, complete in this genome):
(1) L-Histidine => Urocanate. L-Histidine <=> Urocanate + Ammonia (R01168, EC 4.3.1.3). Catalysed by histidine ammonia-lyase: MYRA21_1186, hutH (MYRA21_2860).
(2) Urocanate => 4-Imidazolone-5-propanoate. 4-Imidazolone-5-propanoate <=> Urocanate + H2O (R02914, EC 4.2.1.49). Catalysed by urocanate hydratase: hutU (MYRA21_0729).
(3) 4-Imidazolone-5-propanoate => N-Formimino-L-glutamate. 4-Imidazolone-5-propanoate + H2O <=> N-Formimino-L-glutamate (R02288, EC 3.5.2.7). Catalysed by imidazolonepropionase: hutI (MYRA21_2823).
(4) N-Formimino-L-glutamate => N-Formyl-L-glutamate. Reaction R02286. No gene is listed for this step.
(5) N-Formyl-L-glutamate => L-Glutamate. Reaction R00525. No gene is listed for this step.
Alternative to steps 4-5: N-Formimino-L-glutamate => L-Glutamate. N-Formimino-L-glutamate + H2O <=> L-Glutamate + Formamide (R02285, EC 3.5.3.8). Catalysed by formiminoglutamase: hutG (MYRA21_2822).

Further reactions:
Imidazole-4-acetaldehyde => Imidazole-4-acetate. Imidazole-4-acetaldehyde + NAD+ + H2O <=> Imidazole-4-acetate + NADH + H+ (R04065, EC 1.2.1.3). Catalysed by aldehyde dehydrogenase (NAD+): MYRA21_2661.

Modules complete in this genome:
Histidine biosynthesis, PRPP => histidine (M00026)
Histidine degradation, histidine => N-formiminoglutamate => glutamate (M00045)
